Pentose phosphate pathway - Leisingera methylohalidivorans
KEGG pathway lmd00030
Organism: Leisingera methylohalidivorans (Prokaryotes > Bacteria > Alphaproteobacteria > Leisingera)
Projected from a reference pathway through KEGG orthologs, so not all of it need apply to this organism.
Only part of this genome's gene assignments is listed here.
Class: Metabolism > Carbohydrate metabolism

[Pentose phosphate pathway, non-oxidative phase, fructose-6P => ribose-5P (module M00007, complete in this genome)]
Step 1: D-Fructose 6-phosphate + D-Glyceraldehyde 3-phosphate <=> D-Erythrose 4-phosphate + D-Xylulose 5-phosphate (R01067, EC 2.2.1.1). Catalysed by transketolase: METH_09060.
Step 2: D-Erythrose 4-phosphate + D-Fructose 6-phosphate <=> Sedoheptulose 7-phosphate + D-Glyceraldehyde 3-phosphate. Sedoheptulose 7-phosphate + D-Glyceraldehyde 3-phosphate <=> D-Erythrose 4-phosphate + D-Fructose 6-phosphate (R08575, EC 2.2.1.2). Catalysed by transaldolase: METH_13955.
Step 3: Sedoheptulose 7-phosphate + D-Glyceraldehyde 3-phosphate <=> D-Ribose 5-phosphate + D-Xylulose 5-phosphate (R01641, EC 2.2.1.1). Catalysed by transketolase: METH_09060.
Step 4: D-Xylulose 5-phosphate <=> D-Ribulose 5-phosphate. D-Ribulose 5-phosphate <=> D-Xylulose 5-phosphate (R01529, EC 5.1.3.1). Catalysed by ribulose-phosphate 3-epimerase: METH_03615.
Step 5: D-Ribulose 5-phosphate <=> D-Ribose 5-phosphate. D-Ribose 5-phosphate <=> D-Ribulose 5-phosphate (R01056, EC 5.3.1.6). Catalysed by ribose 5-phosphate isomerase A: METH_05565; ribose 5-phosphate isomerase B: METH_15220.

[Entner-Doudoroff pathway, glucose-6P => glyceraldehyde-3P + pyruvate (module M00008, complete in this genome)]
Step 1: beta-D-Glucose 6-phosphate => D-Glucono-1,5-lactone 6-phosphate. beta-D-Glucose 6-phosphate + NADP+ <=> D-Glucono-1,5-lactone 6-phosphate + NADPH + H+ (R02736, EC 1.1.1.363, 1.1.1.49). Catalysed by glucose-6-phosphate 1-dehydrogenase: METH_09695, METH_14845, METH_16220.
Step 2: D-Glucono-1,5-lactone 6-phosphate => 6-Phospho-D-gluconate. D-Glucono-1,5-lactone 6-phosphate + H2O <=> 6-Phospho-D-gluconate (R02035, EC 3.1.1.31). Catalysed by 6-phosphogluconolactonase: METH_09690.
Step 3: 6-Phospho-D-gluconate => 2-Dehydro-3-deoxy-6-phospho-D-gluconate. 6-Phospho-D-gluconate <=> 2-Dehydro-3-deoxy-6-phospho-D-gluconate + H2O (R02036, EC 4.2.1.12). Catalysed by phosphogluconate dehydratase: METH_14850, METH_16225.
Step 4: 2-Dehydro-3-deoxy-6-phospho-D-gluconate <=> D-Glyceraldehyde 3-phosphate + Pyruvate (R05605, EC 4.1.2.14). Catalysed by 2-dehydro-3-deoxyphosphogluconate aldolase / (4S)-4-hydroxy-2-oxoglutarate aldolase: METH_14855, METH_16230.

[Pentose phosphate pathway (Pentose phosphate cycle) (module M00004, partly present)]
Step 1: beta-D-Glucose 6-phosphate => D-Glucono-1,5-lactone 6-phosphate. Reaction R02736 (METH_09695, METH_14845, METH_16220), as in step 1 of module M00008. Alternatively: beta-D-Glucose 6-phosphate + NAD+ <=> D-Glucono-1,5-lactone 6-phosphate + NADH + H+ (R10907, EC 1.1.1.363). Catalysed by glucose-6-phosphate 1-dehydrogenase: METH_09695, METH_14845, METH_16220.
Step 2: D-Glucono-1,5-lactone 6-phosphate => 6-Phospho-D-gluconate. Reaction R02035 (METH_09690), as in step 2 of module M00008.
Step 3: 6-Phospho-D-gluconate => D-Ribulose 5-phosphate. Reaction R01528 or R10221.
Step 4: D-Ribulose 5-phosphate <=> D-Xylulose 5-phosphate. Reaction R01529 (METH_03615), as in step 4 of module M00007.
Step 5: From the product of step 3: D-Ribulose 5-phosphate <=> D-Ribose 5-phosphate. Reaction R01056 (METH_05565, METH_15220), as in step 5 of module M00007.
Step 6: D-Ribose 5-phosphate + D-Xylulose 5-phosphate <=> Sedoheptulose 7-phosphate + D-Glyceraldehyde 3-phosphate. Reaction R01641 (METH_09060), as in step 3 of module M00007.
Step 7: Sedoheptulose 7-phosphate + D-Glyceraldehyde 3-phosphate <=> D-Erythrose 4-phosphate + D-Fructose 6-phosphate. Reaction R08575 (METH_13955), as in step 2 of module M00007.
Step 8: D-Erythrose 4-phosphate + D-Xylulose 5-phosphate <=> D-Fructose 6-phosphate + D-Glyceraldehyde 3-phosphate. Reaction R01067 (METH_09060), as in step 1 of module M00007.
Step 9: D-Fructose 6-phosphate <=> alpha-D-Glucose 6-phosphate. alpha-D-Glucose 6-phosphate <=> D-Fructose 6-phosphate (R13199, EC 5.3.1.9). Catalysed by glucose-6-phosphate isomerase: METH_09685, METH_16235.
Step 10: alpha-D-Glucose 6-phosphate <=> beta-D-Glucose 6-phosphate (R02739, EC 5.3.1.9). Catalysed by glucose-6-phosphate isomerase: METH_09685, METH_16235.

[Further reactions]
  D-Fructose 6-phosphate => D-Fructose 1,6-bisphosphate. ATP + D-Fructose 6-phosphate <=> ADP + D-Fructose 1,6-bisphosphate (R00756, EC 2.7.1.11). Catalysed by 6-phosphofructokinase 2: METH_23160.
  D-Fructose 1,6-bisphosphate <=> D-Glyceraldehyde 3-phosphate. D-Fructose 1,6-bisphosphate <=> Glycerone phosphate + D-Glyceraldehyde 3-phosphate (R01068, EC 4.1.2.13). Catalysed by fructose-bisphosphate aldolase, class I: METH_05485.
  D-Ribose 5-phosphate <=> 5-Phospho-alpha-D-ribose 1-diphosphate. ATP + D-Ribose 5-phosphate <=> AMP + 5-Phospho-alpha-D-ribose 1-diphosphate (R01049, EC 2.7.6.1). Catalysed by ribose-phosphate pyrophosphokinase: METH_04810, METH_22780.
  D-Fructose 1,6-bisphosphate => D-Fructose 6-phosphate. D-Fructose 1,6-bisphosphate + H2O <=> D-Fructose 6-phosphate + Orthophosphate (R00762, EC 3.1.3.11). Catalysed by fructose-1,6-bisphosphatase II / sedoheptulose-1,7-bisphosphatase: glpX (METH_13205).
  alpha-D-Glucose 6-phosphate <=> beta-D-Fructose 6-phosphate (R02740, EC 5.3.1.9). Catalysed by glucose-6-phosphate isomerase: METH_09685, METH_16235.
  D-Glycerate => 2-Phospho-D-glycerate. D-Glycerate + ATP <=> 2-Phospho-D-glycerate + ADP (R08572, EC 2.7.1.165). Catalysed by glycerate 2-kinase: METH_18395.
  D-Ribose <=> D-Ribose 5-phosphate. ATP + D-Ribose <=> ADP + D-Ribose 5-phosphate (R01051, EC 2.7.1.15). Catalysed by ribokinase: METH_20050.
  alpha-D-Ribose 1-phosphate <=> D-Ribose 5-phosphate (R01057, EC 5.4.2.2, 5.4.2.7). Catalysed by phosphopentomutase: METH_07125; phosphomannomutase / phosphoglucomutase: METH_05200.
  2-Deoxy-D-ribose 1-phosphate <=> 2-Deoxy-D-ribose 5-phosphate (R02749, EC 5.4.2.7). Catalysed by phosphopentomutase: METH_07125.
  2-Deoxy-D-ribose 5-phosphate <=> D-Glyceraldehyde 3-phosphate. 2-Deoxy-D-ribose 5-phosphate <=> D-Glyceraldehyde 3-phosphate + Acetaldehyde (R01066, EC 4.1.2.4). Catalysed by deoxyribose-phosphate aldolase: METH_00145.
  Deoxyribose <=> 2-Deoxy-D-ribose 5-phosphate. 2-Deoxy-D-ribose 5-phosphate + ADP <=> Deoxyribose + ATP (R02750, EC 2.7.1.15). Catalysed by ribokinase: METH_20050.

[Modules complete in this genome]
  PRPP biosynthesis, ribose-5P => PRPP (M00005)
  Pentose phosphate pathway, non-oxidative phase, fructose-6P => ribose-5P (M00007)
  Entner-Doudoroff pathway, glucose-6P => glyceraldehyde-3P + pyruvate (M00008)
